Organism: Rostratula benghalensis. Proteins placed by automatic annotation (unreviewed entries).

Sub-pathway: UMP from uridine
Step 1 of 1: uridine/cytidine kinase (EC 2.7.1.48). Genes: Uck2 (ROSBEN_R00529, A0A7L0D3J2)
  uridine + ATP = UMP + ADP + H(+) [RHEA:16825]
  cytidine + ATP = CMP + ADP + H(+) [RHEA:24674]
Step 1 of 1: uridine/cytidine kinase (EC 2.7.1.48). Genes: Uck1 (ROSBEN_R04759, A0A7L0D5U2), Uckl1 (ROSBEN_R14183, A0A7L0D6L5)
  cytidine + ATP = CMP + ADP + H(+) [RHEA:24674]
  uridine + ATP = UMP + ADP + H(+) [RHEA:16825]

Sub-pathway: uracil from uridine (phosphorylase route)
Step 1 of 1: uridine phosphorylase (EC 2.4.2.3); pyrimidine-nucleoside phosphorylase (EC 2.4.2.2). Genes: Upp1 (ROSBEN_R11957, A0A7L0CY00), Upp2 (ROSBEN_R06927, A0A7L0DAQ3)
  uridine + phosphate = alpha-D-ribose 1-phosphate + uracil [RHEA:24388]

Pathway: UMP biosynthesis via salvage pathway (pyrimidine metabolism) in Rostratula benghalensis.
